Acetoin degradation in Asanoa ishikariensis

Class: Ketone degradation. Proteins placed by automatic annotation (unreviewed entries).

Other members. Genes: SAMN05421684_4098 (A0A1H3RQA8)
